Isopentenyl diphosphate biosynthesis via DXP pathway in Agrococcus jenensis

Class: Isoprenoid biosynthesis. Proteins placed by automatic annotation (unreviewed entries).

Sub-pathway: isopentenyl diphosphate from 1-deoxy-D-xylulose 5-phosphate
Step 1 of 6: 1-deoxy-D-xylulose-5-phosphate reductoisomerase (EC 1.1.1.267). Genes: dxr (EDD26_1874, A0A3N2ATX9)
  2-C-methyl-D-erythritol 4-phosphate + NADP(+) = 1-deoxy-D-xylulose 5-phosphate + NADPH + H(+) [RHEA:13717]
Step 3 of 6: 4-(cytidine 5'-diphospho)-2-C-methyl-D-erythritol kinase (EC 2.7.1.148). Genes: ispE (EDD26_1678, A0A3N2ATI3)
  4-CDP-2-C-methyl-D-erythritol + ATP = 4-CDP-2-C-methyl-D-erythritol 2-phosphate + ADP + H(+) [RHEA:18437]
Step 4 of 6: 2-C-methyl-D-erythritol 2,4-cyclodiphosphate synthase (EC 4.6.1.12); 2-C-methyl-D-erythritol 4-phosphate cytidylyltransferase (EC 2.7.7.60). Genes: ispF (EDD26_1566, A0A3N2ATE3)
  4-CDP-2-C-methyl-D-erythritol 2-phosphate = 2-C-methyl-D-erythritol 2,4-cyclic diphosphate + CMP [RHEA:23864]
  2-C-methyl-D-erythritol 4-phosphate + CTP + H(+) = 4-CDP-2-C-methyl-D-erythritol + diphosphate [RHEA:13429]
Step 5 of 6: (E)-4-hydroxy-3-methylbut-2-enyl-diphosphate synthase (flavodoxin) (EC 1.17.7.3). Genes: ispG (EDD26_1879, A0A3N2AU05)
  (2E)-4-hydroxy-3-methylbut-2-enyl diphosphate + oxidized [flavodoxin] + H2O + 2 H(+) = 2-C-methyl-D-erythritol 2,4-cyclic diphosphate + reduced [flavodoxin] [RHEA:43604]
Step 6 of 6: 4-hydroxy-3-methylbut-2-enyl diphosphate reductase (EC 1.17.7.4). Genes: ispH (EDD26_1712, A0A3N2ATJ1)
  isopentenyl diphosphate + 2 oxidized [2Fe-2S]-[ferredoxin] + H2O = (2E)-4-hydroxy-3-methylbut-2-enyl diphosphate + 2 reduced [2Fe-2S]-[ferredoxin] + 2 H(+) [RHEA:24488]
  dimethylallyl diphosphate + 2 oxidized [2Fe-2S]-[ferredoxin] + H2O = (2E)-4-hydroxy-3-methylbut-2-enyl diphosphate + 2 reduced [2Fe-2S]-[ferredoxin] + 2 H(+) [RHEA:24825]
